Pathway: Vitamin B6 metabolism - Sphingorhabdus sp. YGSMI21
KEGG pathway sphy00750
Organism: Sphingorhabdus sp. YGSMI21 (Prokaryotes > Bacteria > Alphaproteobacteria > Sphingorhabdus)
Genes are placed on KEGG's reference pathway by orthology. The organism may not use every step.
Class: Metabolism > Metabolism of cofactors and vitamins

Pyridoxal phosphate biosynthesis, erythrose-4P => pyridoxal-P (module M00124, partly present)
Step 1: D-Erythrose 4-phosphate <=> 4-Phospho-D-erythronate. Reaction R01825. No gene is listed for this step.
Step 2: 4-Phospho-D-erythronate <=> 2-Oxo-3-hydroxy-4-phosphobutanoate. Reaction R04210. No gene is listed for this step.
Step 3: 2-Oxo-3-hydroxy-4-phosphobutanoate <=> O-Phospho-4-hydroxy-L-threonine. O-Phospho-4-hydroxy-L-threonine + 2-Oxoglutarate <=> 2-Oxo-3-hydroxy-4-phosphobutanoate + L-Glutamate (R05085, EC 2.6.1.52). Catalysed by phosphoserine aminotransferase: CHN51_04070.
Step 4: O-Phospho-4-hydroxy-L-threonine => 2-Amino-3-oxo-4-phosphonooxybutyrate. O-Phospho-4-hydroxy-L-threonine + NAD+ <=> 2-Amino-3-oxo-4-phosphonooxybutyrate + NADH + H+ (R05681, EC 1.1.1.262). Catalysed by 4-hydroxythreonine-4-phosphate dehydrogenase: CHN51_18120.
Step 5: 2-Amino-3-oxo-4-phosphonooxybutyrate => 3-Amino-2-oxopropyl phosphate. 2-Amino-3-oxo-4-phosphonooxybutyrate <=> 3-Amino-2-oxopropyl phosphate + CO2 (R07406, EC 1.1.1.262). Catalysed by 4-hydroxythreonine-4-phosphate dehydrogenase: CHN51_18120.
Step 6: 3-Amino-2-oxopropyl phosphate => Pyridoxine phosphate. 3-Amino-2-oxopropyl phosphate + 1-Deoxy-D-xylulose 5-phosphate <=> Pyridoxine phosphate + Orthophosphate + 2 H2O (R05838, EC 2.6.99.2). Catalysed by pyridoxine 5-phosphate synthase: CHN51_09760.
Step 7: Pyridoxine phosphate => Pyridoxal phosphate. Pyridoxine phosphate + Oxygen <=> Hydrogen peroxide + Pyridoxal phosphate (R00278, EC 1.4.3.5). Catalysed by pyridoxamine 5'-phosphate oxidase: pdxH (CHN51_04125).

Further reactions
O-Phospho-4-hydroxy-L-threonine => 4-Hydroxy-L-threonine. O-Phospho-4-hydroxy-L-threonine + H2O <=> 4-Hydroxy-L-threonine + Orthophosphate (R05086, EC 4.2.3.1). Catalysed by threonine synthase: CHN51_00645, CHN51_09805.
Pyridoxine <=> Pyridoxal. Pyridoxine + Oxygen <=> Pyridoxal + Hydrogen peroxide (R01711, EC 1.4.3.5). Catalysed by pyridoxamine 5'-phosphate oxidase: pdxH.
Pyridoxamine phosphate => Pyridoxal phosphate. Pyridoxamine phosphate + H2O + Oxygen <=> Pyridoxal phosphate + Ammonia + Hydrogen peroxide (R00277, EC 1.4.3.5). Catalysed by pyridoxamine 5'-phosphate oxidase: pdxH.
Pyridoxamine <=> Pyridoxal. Pyridoxamine + H2O + Oxygen <=> Pyridoxal + Ammonia + Hydrogen peroxide (R01710, EC 1.4.3.5). Catalysed by pyridoxamine 5'-phosphate oxidase: pdxH.
